Galactose metabolism in Struthidea cinerea

Class: Carbohydrate metabolism. Proteins placed by automatic annotation (unreviewed entries).

Member: aldose 1-epimerase (EC 5.1.3.3). Genes: Galm (STRCIN_R04007, A0A7K8FB73)
  alpha-D-glucose = beta-D-glucose [RHEA:10264]
  alpha-D-galactose = beta-D-galactose [RHEA:28675]
Member: UDP-glucose--hexose-1-phosphate uridylyltransferase (EC 2.7.7.12). Genes: Galt (STRCIN_R14946, A0A7K8F444)
  alpha-D-galactose 1-phosphate + UDP-alpha-D-glucose = alpha-D-glucose 1-phosphate + UDP-alpha-D-galactose [RHEA:13989]
Member: UDP-glucose 4-epimerase (EC 5.1.3.2); UDP-N-acetylglucosamine 4-epimerase (EC 5.1.3.7). Genes: Gale (STRCIN_R03762, A0A7K8FVP3)
  UDP-alpha-D-glucose = UDP-alpha-D-galactose [RHEA:22168]
  UDP-N-acetyl-alpha-D-glucosamine = UDP-N-acetyl-alpha-D-galactosamine [RHEA:20517]
